Organism: Arachnia propionica. Proteins placed by automatic annotation (unreviewed entries).

Sub-pathway: chorismate from D-erythrose 4-phosphate and phosphoenolpyruvate
Step 1 of 7: 3-deoxy-7-phosphoheptulonate synthase (EC 2.5.1.54). Genes: aroH (NCTC12967_02017, A0A3N4D0Y3)
  D-erythrose 4-phosphate + phosphoenolpyruvate + H2O = 7-phospho-2-dehydro-3-deoxy-D-arabino-heptonate + phosphate [RHEA:14717]
Step 2 of 7: 3-dehydroquinate synthase (EC 4.2.3.4). Genes: aroB_1 (NCTC12967_01587, A0A448MYU1)
  7-phospho-2-dehydro-3-deoxy-D-arabino-heptonate = 3-dehydroquinate + phosphate [RHEA:21968]
Step 3 of 7: 3-dehydroquinate dehydratase (EC 4.2.1.10). Genes: aroD (NCTC12967_01906, A0A3N4D1B7)
  3-dehydroquinate = 3-dehydroshikimate + H2O [RHEA:21096]
Step 4 of 7: shikimate dehydrogenase (NADP(+)) (EC 1.1.1.25). Genes: aroE_2 (NCTC12967_01908, A0A448MZM5)
  shikimate + NADP(+) = 3-dehydroshikimate + NADPH + H(+) [RHEA:17737]
Step 5 of 7: shikimate kinase (EC 2.7.1.71). Genes: aroB_2 (NCTC12967_01917, A0A3S4XZ98), aroK (NCTC12967_01588, A0A448MYT7)
  shikimate + ATP = 3-phosphoshikimate + ADP + H(+) [RHEA:13121]
Step 6 of 7: 3-phosphoshikimate 1-carboxyvinyltransferase (EC 2.5.1.19). Genes: aroA (NCTC12967_01335, A0A3S5ESN5)
  3-phosphoshikimate + phosphoenolpyruvate = 5-O-(1-carboxyvinyl)-3-phosphoshikimate + phosphate [RHEA:21256]
Step 7 of 7: chorismate synthase (EC 4.2.3.5). Genes: aroC (NCTC12967_01589, A0A3N4D1E1)
  5-O-(1-carboxyvinyl)-3-phosphoshikimate = chorismate + phosphate [RHEA:21020]

Pathway: chorismate biosynthesis (metabolic intermediate biosynthesis) in Arachnia propionica.
